Aminobenzoate degradation - Streptomyces hawaiiensis
KEGG pathway shaw00627
Organism: Streptomyces hawaiiensis (Prokaryotes > Bacteria > Actinomycetota > Streptomyces)
The steps and any description are KEGG's general ones. This genome's genes are matched to them by orthology.
Only part of this genome's gene assignments is listed here.
Class: Metabolism > Xenobiotics biodegradation and metabolism

Reactions
* 4-Hydroxybenzaldehyde => 4-Hydroxybenzoate. 4-Hydroxybenzaldehyde + NAD+ + H2O <=> 4-Hydroxybenzoate + NADH + H+ (R01293, EC 1.2.1.28). Catalysed by benzaldehyde dehydrogenase (NAD): CEB94_36910, CEB94_37220.
* Parathion => Paraoxon. Parathion + [Reduced NADPH---hemoprotein reductase] + Oxygen <=> Paraoxon + [Oxidized NADPH---hemoprotein reductase] + Sulfur + H2O (R05259, EC 1.14.14.1). Catalysed by cytochrome P450 / NADPH-cytochrome P450 reductase: CEB94_37680.
* Benzaldehyde => Benzoate. Benzaldehyde + NAD+ + H2O <=> Benzoate + NADH + H+ (R01419, EC 1.2.1.28). Catalysed by benzaldehyde dehydrogenase (NAD): CEB94_36910, CEB94_37220.
* Crotonoyl-CoA => (S)-3-Hydroxybutanoyl-CoA. (S)-3-Hydroxybutanoyl-CoA <=> Crotonoyl-CoA + H2O (R03026, EC 4.2.1.17). Catalysed by enoyl-CoA hydratase: CEB94_28520.
